Non-phosphorylated Entner-Doudoroff pathway in Aristophania vespae DM15PD

Genome GCF_022459015.1 (Alphaproteobacteria); 5 of 11 orthologous groups present.

- Gdh, Glucose 1-dehydrogenase (COG1063; EC 1.1.1.47): DM15PD_RS04340 (WP_272916143.1, 343 aa), DM15PD_RS08630 (WP_272915632.1, 360 aa)
- Gld, Glucose 1-dehydrogenase (COG2303; EC 1.1.5.9): DM15PD_RS04105 (WP_272916120.1, 530 aa), DM15PD_RS04785 (WP_272915236.1, 516 aa), DM15PD_RS06245 (WP_160618138.1, 530 aa)
- Gnl, Gluconolactonase (COG3386; EC 3.1.1.17): DM15PD_RS07980 (WP_272916219.1, 302 aa)
- GntK, Gluconate kinase (COG3265; EC 2.7.1.12): DM15PD_RS07620 (WP_160619410.1, 186 aa)
- GntF, Gluconate kinase (COG1070; EC 2.7.1.12): DM15PD_RS00815 (WP_272915791.1, 485 aa)
Not found in this genome: Gad (COG4948), CutA (COG1529), CutB (COG1319), CutC (COG2080), GckA (COG2379), GarK (COG1929)
